Glycolysis in Perkinsus marinus ATCC 50983

Class: Carbohydrate degradation. Proteins placed by automatic annotation (unreviewed entries).

Sub-pathway: D-glyceraldehyde 3-phosphate and glycerone phosphate from D-glucose
Step 1 of 4: hexokinase (EC 2.7.1.1); glucokinase (EC 2.7.1.2). Genes: Pmar_PMAR023549 (C5KCN3), Pmar_PMAR020080 (C5KWM6), Pmar_PMAR019640 (C5LF91), Pmar_PMAR000258 (C5LNY6), Pmar_PMAR000259 (C5LNY7)
  D-glucose + ATP = D-glucose 6-phosphate + ADP + H(+) [RHEA:17825]
  a D-hexose + ATP = a D-hexose 6-phosphate + ADP + H(+) [RHEA:22740]
  D-fructose + ATP = D-fructose 6-phosphate + ADP + H(+) [RHEA:16125]
Step 2 of 4: glucose-6-phosphate isomerase (EC 5.3.1.9). Genes: pgi (Pmar_PMAR012453, C5K7D7), pgi (Pmar_PMAR007771, C5KYT5), pgi (Pmar_PMAR009988, C5L2T1), pgi (Pmar_PMAR020555, C5L7C9), pgi (Pmar_PMAR016662, C5LDN2)
  alpha-D-glucose 6-phosphate = beta-D-fructose 6-phosphate [RHEA:11816]
Step 3 of 4: diphosphate--fructose-6-phosphate 1-phosphotransferase (EC 2.7.1.90). Genes: Pmar_PMAR015587 (C5KUJ2), Pmar_PMAR019593 (C5LGJ0)
  beta-D-fructose 6-phosphate + diphosphate = beta-D-fructose 1,6-bisphosphate + phosphate + H(+) [RHEA:13613]
Step 3 of 4: 6-phosphofructokinase (EC 2.7.1.11). Genes: Pmar_PMAR012663 (C5K7Z0)
  beta-D-fructose 6-phosphate + ATP = beta-D-fructose 1,6-bisphosphate + ADP + H(+) [RHEA:16109]
Step 4 of 4: fructose-bisphosphate aldolase (EC 4.1.2.13). Genes: Pmar_PMAR012485 (C5K7G9), Pmar_PMAR023632 (C5KCV7), Pmar_PMAR021039 (C5KG85), Pmar_PMAR013354 (C5KLU3), Pmar_PMAR020054 (C5KWK0), Pmar_PMAR020518 (C5L791), Pmar_PMAR013981 (C5L831), Pmar_PMAR023244 (C5LJK3), Pmar_PMAR026011 (C5LK67), Pmar_PMAR000229 (C5LNV8), Pmar_PMAR028029 (C5LVC8), Pmar_PMAR002076 (C5LYL8), Pmar_PMAR002077 (C5LYL9)
  beta-D-fructose 1,6-bisphosphate = D-glyceraldehyde 3-phosphate + dihydroxyacetone phosphate [RHEA:14729]

Sub-pathway: D-glyceraldehyde 3-phosphate from glycerone phosphate
Step 1 of 1: triose-phosphate isomerase (EC 5.3.1.1). Genes: Pmar_PMAR023642 (C5KCW7), Pmar_PMAR023322 (C5KK87), Pmar_PMAR015696 (C5KNP0), Pmar_PMAR001137 (C5KSY9), Pmar_PMAR010993 (C5L5U8), Pmar_PMAR010994 (C5L5U9), Pmar_PMAR002963 (C5LR08)
  D-glyceraldehyde 3-phosphate = dihydroxyacetone phosphate [RHEA:18585]

Sub-pathway: pyruvate from D-glyceraldehyde 3-phosphate
Step 1 of 5: glyceraldehyde-3-phosphate dehydrogenase (phosphorylating) (EC 1.2.1.12); glyceraldehyde-3-phosphate dehydrogenase (NAD(P)(+)) (phosphorylating) (EC 1.2.1.59). Genes: Pmar_PMAR010298 (C5K5C9), Pmar_PMAR028678 (C5K8K6), Pmar_PMAR025657 (C5KIM9), Pmar_PMAR025659 (C5KIN1), Pmar_PMAR025664 (C5KIN6), Pmar_PMAR000134 (C5KQ00), Pmar_PMAR028333 (C5KSQ0), Pmar_PMAR005824 (C5KYB2), Pmar_PMAR013091 (C5L4W2), Pmar_PMAR016895 (C5LXA3), Pmar_PMAR016896 (C5LXA4)
  D-glyceraldehyde 3-phosphate + phosphate + NAD(+) = (2R)-3-phospho-glyceroyl phosphate + NADH + H(+) [RHEA:10300]
Step 2 of 5: phosphoglycerate kinase (EC 2.7.2.3). Genes: Pmar_PMAR025787 (C5KE61), Pmar_PMAR025788 (C5KE62), Pmar_PMAR015581 (C5KUI7), Pmar_PMAR015582 (C5KUI8), Pmar_PMAR007180 (C5KV38), Pmar_PMAR005078 (C5KYR5), Pmar_PMAR019589 (C5LGI6), Pmar_PMAR019590 (C5LGI7), Pmar_PMAR026954 (C5LKV0), Pmar_PMAR028277 (C5LN28), Pmar_PMAR024589 (C5LTE1)
  (2R)-3-phosphoglycerate + ATP = (2R)-3-phospho-glyceroyl phosphate + ADP [RHEA:14801]
Step 5 of 5: pyruvate kinase (EC 2.7.1.40). Genes: Pmar_PMAR006337 (C5K4B3), Pmar_PMAR006753 (C5K6E1), Pmar_PMAR006754 (C5K6E2), Pmar_PMAR006755 (C5K6E3), Pmar_PMAR006756 (C5K6E4), Pmar_PMAR006757 (C5K6E5), Pmar_PMAR001888 (C5KL02), Pmar_PMAR007903 (C5L1F5), Pmar_PMAR006640 (C5LLU6), Pmar_PMAR006641 (C5LLU7), Pmar_PMAR006642 (C5LLU8), Pmar_PMAR006643 (C5LLU9), Pmar_PMAR006644 (C5LLV0), Pmar_PMAR026656 (C5M1L6)
  pyruvate + ATP = phosphoenolpyruvate + ADP + H(+) [RHEA:18157]

Not placed at a step:
Other members. Genes: Pmar_PMAR007714 (C5K5S3), Pmar_PMAR012664 (C5K7Z1), Pmar_PMAR015157 (C5K940), Pmar_PMAR022394 (C5KDY9), Pmar_PMAR022395 (C5KDZ0), Pmar_PMAR022396 (C5KDZ1), Pmar_PMAR021922 (C5KID7), Pmar_PMAR016203 (C5KJ80), Pmar_PMAR016204 (C5KJ81), Pmar_PMAR022564 (C5KLI4), Pmar_PMAR024410 (C5KM08), Pmar_PMAR005054 (C5KNU5), Pmar_PMAR015585 (C5KUJ1), Pmar_PMAR025722 (C5KXD4), Pmar_PMAR011947 (C5LBS0), Pmar_PMAR013293 (C5LEZ4), Pmar_PMAR013294 (C5LEZ5), Pmar_PMAR013295 (C5LEZ6), Pmar_PMAR013297 (C5LEZ8), Pmar_PMAR023080 (C5LGP8), Pmar_PMAR014641 (C5LIM2), Pmar_PMAR000918 (C5LK36), Pmar_PMAR000919 (C5LK37), Pmar_PMAR006637 (C5LLU3), Pmar_PMAR001823 (C5LRT4), Pmar_PMAR027778 (C5LS72), Pmar_PMAR007101 (C5LSA6), Pmar_PMAR006538 (C5LTQ4), Pmar_PMAR002755 (C5LWB1), Pmar_PMAR013014 (C5LXE2)
